Organism: Solimonas fluminis. Proteins placed by automatic annotation (unreviewed entries).

Sub-pathway: menaquinol from 1,4-dihydroxy-2-naphthoate
Step 2 of 2: demethylmenaquinone methyltransferase (EC 2.1.1.163); 2-methoxy-6-polyprenyl-1,4-benzoquinol methylase (EC 2.1.1.201). Genes: ubiE (C3942_03820, A0A2S5TIP4)
  a 2-demethylmenaquinol + S-adenosyl-L-methionine = a menaquinol + S-adenosyl-L-homocysteine + H(+) [RHEA:42640]
  a 2-methoxy-6-(all-trans-polyprenyl)benzene-1,4-diol + S-adenosyl-L-methionine = a 5-methoxy-2-methyl-3-(all-trans-polyprenyl)benzene-1,4-diol + S-adenosyl-L-homocysteine + H(+) [RHEA:28286]

Pathway: menaquinone biosynthesis (quinol/quinone metabolism) in Solimonas fluminis.
